Organism: Halomonas icarae. Proteins placed by automatic annotation (unreviewed entries).

Sub-pathway: S-methyl-5-thio-alpha-D-ribose 1-phosphate from S-methyl-5'-thioadenosine (hydrolase route)
Step 1 of 2: adenosylhomocysteine nucleosidase (EC 3.2.2.9); methylthioadenosine nucleosidase (EC 3.2.2.16). Genes: mtnN (GRB80_05575, A0A7X4VXT5)
  S-methyl-5'-thioadenosine + H2O = 5-(methylsulfanyl)-D-ribose + adenine [RHEA:13617]
  S-adenosyl-L-homocysteine + H2O = S-(5-deoxy-D-ribos-5-yl)-L-homocysteine + adenine [RHEA:17805]
  5'-deoxyadenosine + H2O = 5-deoxy-D-ribose + adenine [RHEA:29859]

Pathway: L-methionine biosynthesis via salvage pathway (amino-acid biosynthesis) in Halomonas icarae.
